Ktedonosporobacter rubrisoli SCAWS-G2

Carbohydrate-active enzymes of this genome, by CAZy family (locus or protein name [GenBank protein]).
Taxonomy ID: 2509675
Lineage: cellular organisms; Bacteria; Bacillati; Chloroflexota; Ktedonobacteria; Ktedonobacterales; Ktedonosporobacteraceae; Ktedonosporobacter
Glycoside Hydrolases (GH) in 77 proteins; GlycosylTransferases (GT) in 102 proteins; Carbohydrate Esterases (CE) in 14 proteins; Auxiliary Activitys (AA) in 1 proteins; Carbohydrate-Binding Modules (CBM) in 9 proteins

GH1
  EPA93_30480 [QBD83636.1]
  EPA93_43065 [QBD82397.1]
  EPA93_00255 [QBD74509.1]
GH2
  EPA93_47350 [QBD83177.1]
  EPA93_35915 [QBD81072.1]
  EPA93_10785 [QBD76470.1]
  EPA93_03495 [QBD75108.1]
GH3
  EPA93_43685 [QBD82509.1]
  EPA93_47595 [QBD83224.1]
  EPA93_30430 [QBD80068.1]
  EPA93_23560 [QBD78801.1]
  EPA93_01100 [QBD74660.1]
  EPA93_03600 [QBD75129.1]
GH4
  EPA93_06135 (MelA) [QBD75605.1]
  EPA93_10800 [QBD76473.1]
  EPA93_20410 [QBD78235.1]
  EPA93_01090 (MelA) [QBD74658.1]
GH5
  EPA93_39600 (fragment) [QBD81755.1]
  EPA93_26970 (fragment) [QBD83602.1]
  EPA93_38740 [QBD81594.1]
  EPA93_21045 [QBD78350.1]
  EPA93_18435 [QBD77862.1]
GH13
  EPA93_41375 [QBD82089.1]
  EPA93_08815 [QBD76104.1]
  EPA93_07665 [QBD75891.1]
  EPA93_08235 [QBD75994.1]
  EPA93_16695 [QBD77540.1]
GH15
  EPA93_25905 [QBD79230.1]
  EPA93_22950 [QBD78689.1]
  EPA93_19485 [QBD78058.1]
  EPA93_18480 [QBD77871.1]
GH18
  EPA93_44930 [QBD82734.1]
GH20
  EPA93_01740 [QBD74782.1]
GH23
  EPA93_28675 [QBD83619.1]
GH38
  EPA93_32135 [QBD80373.1]
  EPA93_32280 [QBD80399.1]
  EPA93_19460 [QBD78053.1]
  EPA93_13540 [QBD76971.1]
GH39
  EPA93_46360 [QBD82996.1]
  EPA93_17060 [QBD77609.1]
  EPA93_12380 [QBD76759.1]
  EPA93_03235 [QBD75060.1]
GH43
  EPA93_03490 [QBD75107.1]
GH57
  EPA93_28680 [QBD79739.1]
  EPA93_33595 [QBD80644.1]
  EPA93_42125 [QBD82230.1]
GH63
  EPA93_00260 [QBD74510.1]
GH65
  EPA93_18080 [QBD77797.1]
  EPA93_19085 [QBD77985.1]
GH76
  EPA93_08265 [QBD75999.1]
GH78
  EPA93_12920 [QBD76857.1]
GH79
  EPA93_05665 [QBD75517.1]
GH92
  EPA93_12440 [QBD76770.1]
GH99
  EPA93_38735 [QBD81593.1]
GH113
  EPA93_21025 [QBD78346.1]
GH114
  EPA93_01065 [QBD74654.1]
GH116
  EPA93_38685 [QBD81583.1]
GH125
  EPA93_43935 [QBD82555.1]
GH130
  EPA93_14360 [QBD83477.1]
GH133
  EPA93_31990 [QBD80345.1]
  EPA93_40680 [QBD81960.1]
GH141
  EPA93_06945 [QBD83392.1]
GH151
  EPA93_46845 [QBD83086.1]
GH172
  EPA93_23005 [QBD78697.1]
GH176
  EPA93_30925 [QBD80155.1]
  EPA93_20895 [QBD78322.1]
GH183
  EPA93_47545 [QBD83215.1]
GH191
  EPA93_12575 [QBD76793.1]
GHnc
  EPA93_28580 [QBD79720.1]
  EPA93_47740 [QBD83253.1]
  EPA93_42105 [QBD82226.1]
  EPA93_32780 [QBD80494.1]
  EPA93_07375 [QBD75835.1]
  EPA93_00340 [QBD74524.1]
  EPA93_17730 [QBD77732.1]
GT1
  EPA93_37550 (fragment) [QBD81378.1]
  EPA93_37545 (fragment) [QBD81377.1]
  EPA93_09150 [QBD76166.1]
  EPA93_15685 [QBD77356.1]
  EPA93_13940 [QBD77045.1]
  EPA93_00925 [QBD74628.1]
  EPA93_24125 [QBD78901.1]
GT2
  EPA93_28830 [QBD79767.1]
  EPA93_38235 [QBD81500.1]
  EPA93_29955 [QBD79979.1]
  EPA93_26720 [QBD79386.1]
  EPA93_27635 [QBD79546.1]
  EPA93_38630 [QBD81572.1]
  EPA93_38240 [QBD81501.1]
  EPA93_28015 [QBD79616.1]
  EPA93_47710 [QBD83247.1]
  EPA93_37695 [QBD83707.1]
  EPA93_37315 [QBD81334.1]
  EPA93_39585 [QBD81752.1]
  EPA93_42815 [QBD82351.1]
  EPA93_03470 [QBD75103.1]
  EPA93_02745 [QBD74966.1]
  EPA93_20910 [QBD78325.1]
  EPA93_19330 [QBD78029.1]
  EPA93_10285 [QBD76375.1]
  EPA93_04905 [QBD75375.1]
  EPA93_19020 [QBD77973.1]
  EPA93_15970 [QBD77406.1]
  EPA93_21020 [QBD78345.1]
  EPA93_01670 [QBD74768.1]
  EPA93_20070 [QBD78169.1]
  EPA93_11540 [QBD76602.1]
  EPA93_18675 [QBD77909.1]
  EPA93_15710 [QBD77361.1]
  EPA93_22615 [QBD78631.1]
  EPA93_18680 [QBD77910.1]
GT4
  EPA93_41010 [QBD82022.1]
  EPA93_39555 [QBD81746.1]
  EPA93_28685 [QBD79740.1]
  EPA93_41025 [QBD82025.1]
  EPA93_39515 [QBD81738.1]
  EPA93_47735 [QBD83252.1]
  EPA93_47700 [QBD83245.1]
  EPA93_41005 [QBD82021.1]
  EPA93_39565 [QBD81748.1]
  EPA93_26255 [QBD79300.1]
  EPA93_29720 (fragment) [QBD79936.1]
  EPA93_41015 [QBD82023.1]
  EPA93_29530 [QBD79898.1]
  EPA93_35840 [QBD81057.1]
  EPA93_24820 [QBD79031.1]
  EPA93_21290 [QBD78396.1]
  EPA93_20190 [QBD78192.1]
  EPA93_21600 [QBD78448.1]
  EPA93_21265 [QBD78391.1]
  EPA93_21270 [QBD78392.1]
  EPA93_20945 [QBD78332.1]
  EPA93_17535 [QBD77695.1]
  EPA93_12665 [QBD76809.1]
  EPA93_21590 [QBD78446.1]
  EPA93_16845 [QBD77568.1]
  EPA93_24830 [QBD79033.1]
  EPA93_20950 [QBD78333.1]
  EPA93_20875 [QBD78318.1]
  EPA93_21710 [QBD78468.1]
  EPA93_21285 [QBD78395.1]
  EPA93_23110 [QBD78713.1]
  EPA93_24825 [QBD79032.1]
GT5
  EPA93_42515 (GlgA) [QBD82301.1]
GT9
  EPA93_41100 [QBD82039.1]
  EPA93_41035 [QBD82026.1]
  EPA93_41130 (fragment) [QBD82045.1]
  EPA93_41135 (fragment) [QBD82046.1]
  EPA93_41140 (WaaF) [QBD82047.1]
  EPA93_41110 (WaaF) [QBD82041.1]
  EPA93_20965 [QBD78336.1]
  EPA93_20960 [QBD78335.1]
  EPA93_17745 [QBD77735.1]
  EPA93_20925 [QBD78328.1]
  EPA93_23075 [QBD78707.1]
  EPA93_20955 [QBD78334.1]
  EPA93_09630 [QBD76255.1]
GT20
  EPA93_30920 [QBD80154.1]
GT26
  EPA93_26805 [QBD79402.1]
GT28
  EPA93_20535 [QBD83528.1]
  EPA93_38290 [QBD83714.1]
  EPA93_36545 (MurG) [QBD81191.1]
GT35
  EPA93_21475 [QBD78425.1]
GT51
  EPA93_31880 [QBD80324.1]
  EPA93_26325 [QBD79313.1]
  EPA93_34065 [QBD80728.1]
  EPA93_34060 [QBD80727.1]
GT119
  EPA93_36540 (FtsW) [QBD83694.1]
  EPA93_40865 [QBD81994.1]
GT121
  EPA93_17990 [QBD77781.1]
  EPA93_20710 [QBD78288.1]
GTnc
  EPA93_35455 (fragment) [QBD80984.1]
  EPA93_30840 [QBD80140.1]
  EPA93_37685 [QBD81401.1]
  EPA93_20320 [QBD78217.1]
  EPA93_20940 [QBD78331.1]
  EPA93_20920 [QBD78327.1]
CE3
  EPA93_30200 [QBD80025.1]
CE4
  EPA93_27425 [QBD79509.1]
  EPA93_47590 [QBD83223.1]
CE9
  EPA93_00975 [QBD74637.1]
  EPA93_17975 (NagA) [QBD77778.1]
  EPA93_25190 (NagA) [QBD79100.1]
CE14
  EPA93_46620 [QBD83798.1]
  EPA93_32495 [QBD80441.1]
  EPA93_26780 [QBD79397.1]
  EPA93_07805 [QBD75919.1]
  EPA93_12500 [QBD76779.1]
  EPA93_06975 [QBD75760.1]
  EPA93_20765 [QBD78299.1]
CEnc
  EPA93_16100 [QBD77431.1]
AA10+CBM2
  EPA93_01755 [QBD74785.1]
CBM13
  EPA93_38245 [QBD81502.1]
  EPA93_15210 (fragment) [QBD77267.1]
CBM38
  EPA93_05580 [QBD83377.1]
CBM48+GH13
  EPA93_17790 (GlgB) [QBD77744.1]
CBM50
  EPA93_33530 [QBD80632.1]
  EPA93_31615 [QBD80278.1]
CBM50+GH23
  EPA93_18015 [QBD77785.1]
CBM108
  EPA93_07685 [QBD75895.1]